Valine, leucine and isoleucine degradation - Pseudomonas fulva
KEGG pathway pfv00280
Organism: Pseudomonas fulva (Prokaryotes > Bacteria > other Gammaproteobacteria > Pseudomonas)
The steps and any description are KEGG's general ones. This genome's genes are matched to them by orthology.
Class: Metabolism > Amino acid metabolism

Leucine degradation, leucine => acetoacetate + acetyl-CoA (module M00036, partly present)
(1) L-Leucine <=> 4-Methyl-2-oxopentanoate. L-Leucine + 2-Oxoglutarate <=> 4-Methyl-2-oxopentanoate + L-Glutamate (R01090, EC 2.6.1.42). Catalysed by branched-chain amino acid aminotransferase: Psefu_1539.
(2) 4-Methyl-2-oxopentanoate + Enzyme N6-(lipoyl)lysine => [Dihydrolipoyllysine-residue (2-methylpropanoyl)transferase] S-(3-methylbutanoyl)dihydrolipoyllysine. Reaction R07601 then R07602. No gene is listed for this step.
(3) [Dihydrolipoyllysine-residue (2-methylpropanoyl)transferase] S-(3-methylbutanoyl)dihydrolipoyllysine => 3-Methylbutanoyl-CoA + Enzyme N6-(dihydrolipoyl)lysine. Reaction R04097. No gene is listed for this step.
(4) Enzyme N6-(dihydrolipoyl)lysine => Enzyme N6-(lipoyl)lysine. Enzyme N6-(dihydrolipoyl)lysine + NAD+ <=> Enzyme N6-(lipoyl)lysine + NADH + H+ (R07618, EC 1.8.1.4). Catalysed by dihydrolipoyl dehydrogenase: Psefu_2491.
(5) From the product of step 3: 3-Methylbutanoyl-CoA => 3-Methylcrotonyl-CoA. 3-Methylbutanoyl-CoA + FAD <=> 3-Methylcrotonyl-CoA + FADH2 (R04095, EC 1.3.8.4, 1.3.8.7). Catalysed by acyl-CoA dehydrogenase: Psefu_2524, Psefu_2659; isovaleryl-CoA dehydrogenase: Psefu_1712.
(6) 3-Methylcrotonyl-CoA => 3-Methylglutaconyl-CoA. ATP + 3-Methylcrotonyl-CoA + HCO3- <=> ADP + Orthophosphate + 3-Methylglutaconyl-CoA (R04138, EC 6.4.1.4). Catalysed by 3-methylcrotonyl-CoA carboxylase alpha subunit: Psefu_1715; 3-methylcrotonyl-CoA carboxylase beta subunit: Psefu_1713.
(7) 3-Methylglutaconyl-CoA <=> (S)-3-Hydroxy-3-methylglutaryl-CoA. (S)-3-Hydroxy-3-methylglutaryl-CoA <=> 3-Methylglutaconyl-CoA + H2O (R02085, EC 4.2.1.18). Catalysed by methylglutaconyl-CoA hydratase: Psefu_1714.
(8) (S)-3-Hydroxy-3-methylglutaryl-CoA => Acetoacetate. (S)-3-Hydroxy-3-methylglutaryl-CoA <=> Acetyl-CoA + Acetoacetate (R01360, EC 4.1.3.4). Catalysed by hydroxymethylglutaryl-CoA lyase: Psefu_1716, Psefu_2649.

Further reactions
  Propanoyl-CoA => (S)-Methylmalonyl-CoA. ATP + Propanoyl-CoA + HCO3- <=> ADP + Orthophosphate + (S)-Methylmalonyl-CoA (R01859, EC 6.4.1.3). Catalysed by acetyl-CoA/propionyl-CoA/long-chain acyl-CoA carboxylase, biotin carboxylase, biotin carboxyl carrier protein: Psefu_0580.
  (S)-2-Methylbutanoyl-CoA => 2-Methylbut-2-enoyl-CoA. (S)-2-Methylbutanoyl-CoA + Acceptor <=> 2-Methylbut-2-enoyl-CoA + Reduced acceptor (R03172, EC 1.3.8.7). Catalysed by acyl-CoA dehydrogenase: Psefu_2524, Psefu_2659.
  2-Methylbut-2-enoyl-CoA => (2S,3S)-3-Hydroxy-2-methylbutanoyl-CoA. (2S,3S)-3-Hydroxy-2-methylbutanoyl-CoA <=> 2-Methylbut-2-enoyl-CoA + H2O (R04204, EC 4.2.1.17). Catalysed by 3-hydroxyacyl-CoA dehydrogenase / enoyl-CoA hydratase / 3-hydroxybutyryl-CoA epimerase / enoyl-CoA isomerase: Psefu_2918.
  (2S,3S)-3-Hydroxy-2-methylbutanoyl-CoA <=> 2-Methylacetoacetyl-CoA. (2S,3S)-3-Hydroxy-2-methylbutanoyl-CoA + NAD+ <=> 2-Methylacetoacetyl-CoA + NADH + H+ (R04203, EC 1.1.1.35). Catalysed by 3-hydroxyacyl-CoA dehydrogenase / enoyl-CoA hydratase / 3-hydroxybutyryl-CoA epimerase / enoyl-CoA isomerase: Psefu_2918.
  2-Methylacetoacetyl-CoA => Propanoyl-CoA + Acetyl-CoA. Propanoyl-CoA + Acetyl-CoA <=> CoA + 2-Methylacetoacetyl-CoA (R00927, EC 2.3.1.16). Catalysed by acetyl-CoA acyltransferase: Psefu_2917.
  Acetyl-CoA <=> Acetoacetyl-CoA. 2 Acetyl-CoA <=> CoA + Acetoacetyl-CoA (R00238, EC 2.3.1.16, 2.3.1.9). Catalysed by acetyl-CoA C-acetyltransferase: Psefu_0532, Psefu_3385, Psefu_1720, Psefu_4042; acetyl-CoA acyltransferase: Psefu_2917.
  2-Methylpropanoyl-CoA => 2-Methylprop-2-enoyl-CoA. 2-Methylpropanoyl-CoA + Acceptor <=> 2-Methylprop-2-enoyl-CoA + Reduced acceptor (R02661, EC 1.3.8.7). Catalysed by acyl-CoA dehydrogenase: Psefu_2524, Psefu_2659.
  2-Methylprop-2-enoyl-CoA => (S)-3-Hydroxyisobutyryl-CoA. 2-Methylprop-2-enoyl-CoA + H2O <=> (S)-3-Hydroxyisobutyryl-CoA (R04224, EC 4.2.1.17). Catalysed by 3-hydroxyacyl-CoA dehydrogenase / enoyl-CoA hydratase / 3-hydroxybutyryl-CoA epimerase / enoyl-CoA isomerase: Psefu_2918.
  (S)-3-Hydroxyisobutyrate <=> (S)-Methylmalonate semialdehyde. (S)-3-Hydroxyisobutyrate + NAD+ <=> (S)-Methylmalonate semialdehyde + NADH + H+ (R05066, EC 1.1.1.31). Catalysed by 3-hydroxyisobutyrate dehydrogenase: Psefu_1068.
  (S)-Methylmalonate semialdehyde => Methylmalonate. (S)-Methylmalonate semialdehyde + NAD+ + H2O <=> Methylmalonate + NADH + H+ (R03869, EC 1.2.1.3). Catalysed by aldehyde dehydrogenase (NAD+): Psefu_2044, Psefu_2050.
  3-Methylcrotonyl-CoA <=> 3-Hydroxyisovaleryl-CoA. 3-Hydroxyisovaleryl-CoA <=> 3-Methylcrotonyl-CoA + H2O (R04137, EC 4.2.1.17). Catalysed by 3-hydroxyacyl-CoA dehydrogenase / enoyl-CoA hydratase / 3-hydroxybutyryl-CoA epimerase / enoyl-CoA isomerase: Psefu_2918.
  Acetoacetate => Acetoacetyl-CoA. ATP + Acetoacetate + CoA <=> AMP + Diphosphate + Acetoacetyl-CoA (R01357, EC 6.2.1.16). Catalysed by acetoacetyl-CoA synthetase: Psefu_2450.
  L-Valine <=> 3-Methyl-2-oxobutanoic acid. L-Valine + 2-Oxoglutarate <=> 3-Methyl-2-oxobutanoic acid + L-Glutamate (R01214, EC 2.6.1.42). Catalysed by branched-chain amino acid aminotransferase: Psefu_1539.
  2-Methyl-3-oxopropanoate => Propanoyl-CoA. 2-Methyl-3-oxopropanoate + CoA + NAD+ <=> Propanoyl-CoA + CO2 + NADH + H+ (R00922, EC 1.2.1.27). Catalysed by malonate-semialdehyde dehydrogenase (acetylating) / methylmalonate-semialdehyde dehydrogenase: Psefu_1069, Psefu_0761.
  L-Isoleucine <=> (S)-3-Methyl-2-oxopentanoic acid. L-Isoleucine + 2-Oxoglutarate <=> (S)-3-Methyl-2-oxopentanoic acid + L-Glutamate (R02199, EC 2.6.1.42). Catalysed by branched-chain amino acid aminotransferase: Psefu_1539.
  L-3-Aminoisobutanoate <=> (S)-Methylmalonate semialdehyde. L-Alanine + (S)-Methylmalonate semialdehyde <=> Pyruvate + L-3-Aminoisobutanoate (R04187, EC 2.6.1.18). Catalysed by beta-alanine--pyruvate transaminase: Psefu_0759, Psefu_3751.
  L-3-Aminoisobutanoate <=> (S)-Methylmalonate semialdehyde. L-3-Aminoisobutanoate + 2-Oxoglutarate <=> (S)-Methylmalonate semialdehyde + L-Glutamate (R04188, EC 2.6.1.22). Catalysed by 4-aminobutyrate aminotransferase / (S)-3-amino-2-methylpropionate transaminase / 5-aminovalerate transaminase: Psefu_1098.

Compounds on the reference map, across all species
Acetyl-CoA; Thiamin diphosphate; Succinyl-CoA; Propanoyl-CoA; L-Leucine; 3-Methyl-2-oxobutanoic acid; Acetoacetate; L-Valine; 4-Methyl-2-oxopentanoate; Acetoacetyl-CoA; 2-Methyl-3-oxopropanoate; (S)-3-Hydroxy-3-methylglutaryl-CoA; L-Isoleucine; 2-Methylpropanoyl-CoA; (S)-3-Methyl-2-oxopentanoic acid; (S)-Methylmalonyl-CoA; (R)-3-Amino-2-methylpropanoate; (R)-Methylmalonyl-CoA; Methylmalonate; 3-Methylbutanoyl-CoA; 3-Methylcrotonyl-CoA; 3-Methylglutaconyl-CoA; L-3-Aminoisobutanoate; 2-Methylacetoacetyl-CoA; 2-Methylbut-2-enoyl-CoA; 2-Methylprop-2-enoyl-CoA; (2S,3S)-3-Hydroxy-2-methylbutanoyl-CoA; Branched chain fatty acid; 3-Hydroxyisovaleryl-CoA; (S)-3-Hydroxyisobutyryl-CoA; (S)-3-Hydroxyisobutyrate; (S)-Methylmalonate semialdehyde; Enzyme N6-(lipoyl)lysine; Enzyme N6-(dihydrolipoyl)lysine; 3-Methyl-1-hydroxybutyl-ThPP; [Dihydrolipoyllysine-residue (2-methylpropanoyl)transferase] S-(3-methylbutanoyl)dihydrolipoyllysine; 2-Methyl-1-hydroxypropyl-ThPP; [Dihydrolipoyllysine-residue (2-methylpropanoyl)transferase] S-(2-methylpropanoyl)dihydrolipoyllysine; 2-Methyl-1-hydroxybutyl-ThPP; [Dihydrolipoyllysine-residue (2-methylpropanoyl)transferase] S-(2-methylbutanoyl)dihydrolipoyllysine; (S)-2-Methylbutanoyl-CoA; 3-Hydroxyisovalerate

Related pathways
  Citrate cycle (TCA cycle); Pyrimidine metabolism; Valine, leucine and isoleucine biosynthesis; Propanoate metabolism; Terpenoid backbone biosynthesis
